Purine metabolism - Pseudodesulfovibrio methanolicus
KEGG pathway pmen00230
Organism: Pseudodesulfovibrio methanolicus (Prokaryotes > Bacteria > Thermodesulfobacteriota > Pseudodesulfovibrio)
Projected from a reference pathway through KEGG orthologs, so not all of it need apply to this organism.
Only part of this genome's gene assignments is listed here.
Class: Metabolism > Nucleotide metabolism

## Adenine ribonucleotide biosynthesis, IMP => ADP,ATP (module M00049, complete in this genome)
Step 1: IMP => N6-(1,2-Dicarboxyethyl)-AMP. Reaction R01135.
Step 2: N6-(1,2-Dicarboxyethyl)-AMP => AMP. N6-(1,2-Dicarboxyethyl)-AMP <=> Fumarate + AMP (R01083, EC 4.3.2.2). Catalysed by adenylosuccinate lyase: purB (V8V93_06535).
Step 3: AMP <=> ADP. Reaction R00127 or R00333.
Step 4: ADP <=> ATP. ATP + NDP <=> ADP + Nucleoside triphosphate (R00331, EC 2.7.4.6). Catalysed by nucleoside-diphosphate kinase: ndk (V8V93_12365).

## De novo purine biosynthesis, PRPP + glutamine => IMP (module M00048, partly present)
Step 1: 5-Phospho-alpha-D-ribose 1-diphosphate + L-Glutamine => 5-Phosphoribosylamine. Reaction R01072.
Step 2: 5-Phosphoribosylamine => 5'-Phosphoribosylglycinamide. ATP + 5-Phosphoribosylamine + Glycine <=> ADP + Orthophosphate + 5'-Phosphoribosylglycinamide (R04144, EC 6.3.4.13). Catalysed by phosphoribosylamine---glycine ligase: purD (V8V93_02855).
Step 3: 5'-Phosphoribosylglycinamide => 5'-Phosphoribosyl-N-formylglycinamide. 10-Formyltetrahydrofolate + 5'-Phosphoribosylglycinamide <=> Tetrahydrofolate + 5'-Phosphoribosyl-N-formylglycinamide (R04325, EC 2.1.2.2). Catalysed by phosphoribosylglycinamide formyltransferase 1: purN (V8V93_00450).
Step 4: 5'-Phosphoribosyl-N-formylglycinamide => 2-(Formamido)-N1-(5'-phosphoribosyl)acetamidine. ATP + 5'-Phosphoribosyl-N-formylglycinamide + L-Glutamine + H2O <=> ADP + Orthophosphate + 2-(Formamido)-N1-(5'-phosphoribosyl)acetamidine + L-Glutamate (R04463, EC 6.3.5.3). Catalysed by phosphoribosylformylglycinamidine synthase subunit PurQ / glutaminase: V8V93_12560.
Step 5: 2-(Formamido)-N1-(5'-phosphoribosyl)acetamidine => Aminoimidazole ribotide. ATP + 2-(Formamido)-N1-(5'-phosphoribosyl)acetamidine <=> ADP + Orthophosphate + Aminoimidazole ribotide (R04208, EC 6.3.3.1). Catalysed by phosphoribosylformylglycinamidine cyclo-ligase: purM (V8V93_18605).
Step 6: Aminoimidazole ribotide => 5-Carboxyamino-1-(5-phospho-D-ribosyl)imidazole. Reaction R07404.
Step 7: 5-Carboxyamino-1-(5-phospho-D-ribosyl)imidazole <=> 1-(5-Phospho-D-ribosyl)-5-amino-4-imidazolecarboxylate (R07405, EC 5.4.99.18). Catalysed by 5-(carboxyamino)imidazole ribonucleotide mutase: purE (V8V93_02860).
Step 8: 1-(5-Phospho-D-ribosyl)-5-amino-4-imidazolecarboxylate <=> 1-(5'-Phosphoribosyl)-5-amino-4-(N-succinocarboxamide)-imidazole. Reaction R04591.
Step 9: 1-(5'-Phosphoribosyl)-5-amino-4-(N-succinocarboxamide)-imidazole <=> 1-(5'-Phosphoribosyl)-5-amino-4-imidazolecarboxamide. 1-(5'-Phosphoribosyl)-5-amino-4-(N-succinocarboxamide)-imidazole <=> Fumarate + 1-(5'-Phosphoribosyl)-5-amino-4-imidazolecarboxamide (R04559, EC 4.3.2.2). Catalysed by adenylosuccinate lyase: purB.
Step 10: 1-(5'-Phosphoribosyl)-5-amino-4-imidazolecarboxamide => 1-(5'-Phosphoribosyl)-5-formamido-4-imidazolecarboxamide. 10-Formyltetrahydrofolate + 1-(5'-Phosphoribosyl)-5-amino-4-imidazolecarboxamide <=> Tetrahydrofolate + 1-(5'-Phosphoribosyl)-5-formamido-4-imidazolecarboxamide (R04560, EC 2.1.2.3). Catalysed by phosphoribosylaminoimidazolecarboxamide formyltransferase / IMP cyclohydrolase: V8V93_15490.
Step 11: 1-(5'-Phosphoribosyl)-5-formamido-4-imidazolecarboxamide <=> IMP. IMP + H2O <=> 1-(5'-Phosphoribosyl)-5-formamido-4-imidazolecarboxamide (R01127, EC 3.5.4.10). Catalysed by phosphoribosylaminoimidazolecarboxamide formyltransferase / IMP cyclohydrolase: V8V93_15490.

## Guanine ribonucleotide biosynthesis, IMP => GDP,GTP (module M00050, partly present)
Step 1: IMP => Xanthosine 5'-phosphate. IMP + NAD+ + H2O <=> Xanthosine 5'-phosphate + NADH + H+ (R01130, EC 1.1.1.205). Catalysed by IMP dehydrogenase: guaB (V8V93_08575).
Step 2: Xanthosine 5'-phosphate => GMP. Reaction R01230 or R01231.
Step 3: GMP <=> GDP. ATP + GMP <=> ADP + GDP (R00332, EC 2.7.4.8). Catalysed by guanylate kinase: gmk (V8V93_08765).
Step 4: GDP <=> GTP. ATP + GDP <=> ADP + GTP (R00330, EC 2.7.4.6). Catalysed by nucleoside-diphosphate kinase: ndk.

## Further reactions
- IMP => Inosine. IMP + H2O <=> Inosine + Orthophosphate (R01126, EC 3.1.3.5). Catalysed by 5'/3'-nucleotidase: surE (V8V93_11080).
- AMP => Adenosine. AMP + H2O <=> Adenosine + Orthophosphate (R00183, EC 3.1.3.5). Catalysed by 5'/3'-nucleotidase: surE.
- (S)-Allantoin <=> Allantoate. (S)-Allantoin + H2O <=> Allantoate (R02425, EC 3.5.2.5). Catalysed by allantoinase: allB (V8V93_06040).
- GMP => Guanosine. GMP + H2O <=> Guanosine + Orthophosphate (R01227, EC 3.1.3.5). Catalysed by 5'/3'-nucleotidase: surE.
- 1-(5'-Phosphoribosyl)-5-amino-4-imidazolecarboxamide <=> 5-Amino-4-imidazolecarboxyamide. 1-(5'-Phosphoribosyl)-5-amino-4-imidazolecarboxamide + Diphosphate <=> 5-Amino-4-imidazolecarboxyamide + 5-Phospho-alpha-D-ribose 1-diphosphate (R04378, EC 2.4.2.7). Catalysed by adenine phosphoribosyltransferase: V8V93_12420.
- Hypoxanthine => IMP. IMP + Diphosphate <=> Hypoxanthine + 5-Phospho-alpha-D-ribose 1-diphosphate (R01132, EC 2.4.2.8). Catalysed by hypoxanthine phosphoribosyltransferase: hpt (V8V93_03545).
- dADP <=> dATP. ATP + dADP <=> ADP + dATP (R01137, EC 2.7.4.6). Catalysed by nucleoside-diphosphate kinase: ndk.
- dAMP <=> Deoxyadenosine. dAMP + H2O <=> Deoxyadenosine + Orthophosphate (R02088, EC 3.1.3.5). Catalysed by 5'/3'-nucleotidase: surE.
- AMP <=> Adenine. AMP + Diphosphate <=> Adenine + 5-Phospho-alpha-D-ribose 1-diphosphate (R00190, EC 2.4.2.7). Catalysed by adenine phosphoribosyltransferase: V8V93_12420.
- Xanthine => Xanthosine 5'-phosphate. Xanthosine 5'-phosphate + Diphosphate <=> Xanthine + 5-Phospho-alpha-D-ribose 1-diphosphate (R02142, EC 2.4.2.22, 2.4.2.8). Catalysed by hypoxanthine phosphoribosyltransferase: hpt; xanthine phosphoribosyltransferase: gpt (V8V93_12790).
- Xanthosine 5'-phosphate => Xanthosine. Xanthosine 5'-phosphate + H2O <=> Xanthosine + Orthophosphate (R02719, EC 3.1.3.5). Catalysed by 5'/3'-nucleotidase: surE.
- (S)-Ureidoglycine => (S)-Ureidoglycolate. (S)-Ureidoglycine + H2O <=> (S)-Ureidoglycolate + Ammonia (R05554, EC 3.5.3.26). Catalysed by (S)-ureidoglycine aminohydrolase: allE (V8V93_06025).
- ATP => AMP. ATP + H2O <=> AMP + Diphosphate (R00087, EC 3.6.1.9). Catalysed by nucleoside triphosphate diphosphatase: mazG (V8V93_09895).
- Guanine => GMP. GMP + Diphosphate <=> Guanine + 5-Phospho-alpha-D-ribose 1-diphosphate (R01229, EC 2.4.2.22, 2.4.2.8). Catalysed by hypoxanthine phosphoribosyltransferase: hpt; xanthine phosphoribosyltransferase: gpt.
- dGDP <=> dGTP. ATP + dGDP <=> ADP + dGTP (R01857, EC 2.7.4.6). Catalysed by nucleoside-diphosphate kinase: ndk.
- dGTP => dGMP. dGTP + H2O <=> dGMP + Diphosphate (R01855, EC 3.6.1.-). Catalysed by XTP/dITP diphosphohydrolase: rdgB (V8V93_01010).
- dGMP <=> Deoxyguanosine. dGMP + H2O <=> Deoxyguanosine + Orthophosphate (R01968, EC 3.1.3.5). Catalysed by 5'/3'-nucleotidase: surE.
- dGMP <=> dGDP. ATP + dGMP <=> ADP + dGDP (R02090, EC 2.7.4.8). Catalysed by guanylate kinase: gmk.
- N6-Succino-2-amino-2'-deoxyadenylate => dZMP. N6-Succino-2-amino-2'-deoxyadenylate <=> dZMP + Fumarate (R12851, EC 4.3.2.2). Catalysed by adenylosuccinate lyase: purB.
- dZMP => dZDP. dZMP + ATP <=> dZDP + ADP (R12852, EC 2.7.4.8). Catalysed by guanylate kinase: gmk.
- dZDP => dZTP. dZDP + ATP <=> dZTP + ADP (R12853, EC 2.7.4.6). Catalysed by nucleoside-diphosphate kinase: ndk.
- dGTP => Deoxyguanosine. dGTP + H2O <=> Deoxyguanosine + Triphosphate (R01856, EC 3.1.5.1). Catalysed by dGTPase: dgt (V8V93_00850).
- GTP => GMP. GTP + H2O <=> GMP + Diphosphate (R00426, EC 3.6.1.9). Catalysed by nucleoside triphosphate diphosphatase: mazG.
- GTP => Guanosine 3'-diphosphate 5'-triphosphate. ATP + GTP <=> AMP + Guanosine 3'-diphosphate 5'-triphosphate (R00429, EC 2.7.6.5). Catalysed by GTP diphosphokinase / guanosine-3',5'-bis(diphosphate) 3'-diphosphatase: V8V93_10110.
- Guanosine 3',5'-bis(diphosphate) <=> GDP. Guanosine 3',5'-bis(diphosphate) + H2O <=> GDP + Diphosphate (R00336, EC 3.1.7.2). Catalysed by GTP diphosphokinase / guanosine-3',5'-bis(diphosphate) 3'-diphosphatase: V8V93_10110.
- IDP <=> ITP. ATP + IDP <=> ADP + ITP (R00722, EC 2.7.4.6). Catalysed by nucleoside-diphosphate kinase: ndk.
- ITP => IMP. ITP + H2O <=> IMP + Diphosphate (R00720, EC 3.6.1.66). Catalysed by XTP/dITP diphosphohydrolase: rdgB; nucleoside triphosphate diphosphatase: mazG.
- XTP => Xanthosine 5'-phosphate. XTP + H2O <=> Xanthosine 5'-phosphate + Diphosphate (R02720, EC 3.6.1.66). Catalysed by XTP/dITP diphosphohydrolase: rdgB.
- dIDP <=> dITP. ATP + dIDP <=> ADP + dITP (R03530, EC 2.7.4.6). Catalysed by nucleoside-diphosphate kinase: ndk.
- dITP => 2'-Deoxyinosine 5'-phosphate. dITP + H2O <=> 2'-Deoxyinosine 5'-phosphate + Diphosphate (R03531, EC 3.6.1.66). Catalysed by XTP/dITP diphosphohydrolase: rdgB.
- 3'-AMP => Adenosine. 3'-AMP + H2O <=> Adenosine + Orthophosphate (R01562, EC 3.1.3.6). Catalysed by 5'/3'-nucleotidase: surE.
- Guanosine 3'-phosphate => Guanosine. Guanosine 3'-phosphate + H2O <=> Guanosine + Orthophosphate (R02148, EC 3.1.3.6). Catalysed by 5'/3'-nucleotidase: surE.
- Sulfate => Adenylyl sulfate. ATP + Sulfate <=> Diphosphate + Adenylyl sulfate (R00529, EC 2.7.7.4). Catalysed by sulfate adenylyltransferase: sat (V8V93_01115), cysC (V8V93_09805).
- Adenylyl sulfate => 3'-Phosphoadenylyl sulfate. ATP + Adenylyl sulfate <=> ADP + 3'-Phosphoadenylyl sulfate (R00509, EC 2.7.1.25). Catalysed by adenylylsulfate kinase: V8V93_12900.

## Modules complete in this genome
- Adenine ribonucleotide biosynthesis, IMP => ADP,ATP (M00049)
